Organism: Tulasnella calospora MUT 4182. Proteins placed by automatic annotation (unreviewed entries).

Sub-pathway: L-tryptophan from chorismate
Step 4 of 5: indole-3-glycerol-phosphate synthase (EC 4.1.1.48); phosphoribosylanthranilate isomerase (EC 5.3.1.24); anthranilate synthase (EC 4.1.3.27). Genes: M407DRAFT_71004 (A0A0C3QP88)
  1-(2-carboxyphenylamino)-1-deoxy-D-ribulose 5-phosphate + H(+) = (1S,2R)-1-C-(indol-3-yl)glycerol 3-phosphate + CO2 + H2O [RHEA:23476]
  N-(5-phospho-beta-D-ribosyl)anthranilate = 1-(2-carboxyphenylamino)-1-deoxy-D-ribulose 5-phosphate [RHEA:21540]
  chorismate + L-glutamine = anthranilate + pyruvate + L-glutamate + H(+) [RHEA:21732]
Step 5 of 5: tryptophan synthase (EC 4.2.1.20). Genes: M407DRAFT_243190 (A0A0C3QBU0)
  (1S,2R)-1-C-(indol-3-yl)glycerol 3-phosphate + L-serine = D-glyceraldehyde 3-phosphate + L-tryptophan + H2O [RHEA:10532]

Not placed at a step:
Other members. Genes: M407DRAFT_15979 (A0A0C3Q948)

Pathway: L-tryptophan biosynthesis (amino-acid biosynthesis) in Tulasnella calospora MUT 4182.
